A KEGG organism pathway
Organism: Corynebacterium choanae (Prokaryotes > Bacteria > Actinomycetota > Corynebacterium)
Projected from a reference pathway through KEGG orthologs, so not all of it need apply to this organism.

Reaction sequence 1 (genes listed for only part of it)
Step 1: Lycopene <=> gamma-Carotene (R05341, EC 5.5.1.19). Catalysed by lycopene beta-cyclase: crtL (CCHOA_06055).
Step 2: gamma-Carotene <=> beta-Carotene (R03824, EC 5.5.1.19). Catalysed by lycopene beta-cyclase: crtL.
Step 3: beta-Carotene => beta-Cryptoxanthin. Reaction R07558. No gene is listed for this step.
Step 4: beta-Cryptoxanthin => Zeaxanthin. Reaction R07559. No gene is listed for this step.

Further reactions
- Geranylgeranyl diphosphate => Prephytoene diphosphate. 2 Geranylgeranyl diphosphate <=> Diphosphate + Prephytoene diphosphate (R02065, EC 2.5.1.32). Catalysed by 15-cis-phytoene synthase: crtB (CCHOA_08445).
- Prephytoene diphosphate => 15-cis-Phytoene. Prephytoene diphosphate <=> Diphosphate + 15-cis-Phytoene (R04218, EC 2.5.1.32). Catalysed by 15-cis-phytoene synthase: crtB.
- delta-Carotene <=> alpha-Carotene (R06962, EC 5.5.1.19). Catalysed by lycopene beta-cyclase: crtL.
- Prephytoene diphosphate => 15-cis-Phytoene. Prephytoene diphosphate <=> all-trans-Phytoene + Diphosphate (R07270, EC 2.5.1.32). Catalysed by 15-cis-phytoene synthase: crtB.
- all-trans-Neurosporene <=> beta-Zeacarotene (R04801, EC 5.5.1.19). Catalysed by lycopene beta-cyclase: crtL.
- beta-Zeacarotene <=> 7,8-Dihydro-beta-carotene (R07856, EC 5.5.1.19). Catalysed by lycopene beta-cyclase: crtL.

The pathway described above: Carotenoid biosynthesis - Corynebacterium choanae
KEGG pathway ccho00906
Class: Metabolism > Metabolism of terpenoids and polyketides
